Organism: Marchantia polymorpha
Source: MapMan bin assignment (PLAZA 5.0)

Chromatin condensation (8):
Mapoly0022s0167, Mapoly0137s0008, Mapoly0189s0011, Mapoly0045s0033, Mapoly0005s0174, Mapoly0002s0133, Mapoly0032s0119, Mapoly0098s0043

Chromosome segregation (14):
Mapoly0004s0096, Mapoly0008s0161, Mapoly0016s0083, Mapoly0020s0135, Mapoly0029s0121, Mapoly0034s0011, Mapoly0042s0088, Mapoly0051s0086, Mapoly0057s0113, Mapoly0061s0132, Mapoly0076s0033, Mapoly0089s0012, Mapoly0097s0029, Mapoly0109s0047

Metaphase to anaphase transition (16):
Mapoly0003s0303 Mapoly0005s0010 Mapoly0007s0003 Mapoly0007s0190 Mapoly0024s0107 Mapoly0033s0088 Mapoly0038s0098 Mapoly0044s0071 Mapoly0055s0063 Mapoly0055s0064 Mapoly0073s0077 Mapoly0089s0046 Mapoly0091s0003 Mapoly0106s0034 Mapoly0122s0055 Mapoly0145s0019

Sister chromatid separation (21):
Mapoly0034s0031 Mapoly0004s0286 Mapoly0007s0100 Mapoly0011s0050 Mapoly0042s0023 Mapoly0014s0217 Mapoly0107s0024 Mapoly0036s0153 Mapoly0038s0109 Mapoly0087s0011 Mapoly0005s0164 Mapoly0027s0147 Mapoly0020s0144 Mapoly0118s0005 Mapoly0048s0100 Mapoly0014s0099 Mapoly0007s0132 Mapoly0041s0038 Mapoly0004s0300 Mapoly0009s0056 Mapoly0033s0057

Meiotic recombination (52):
Mapoly0001s0472, Mapoly0103s0052, Mapoly0113s0011, Mapoly0016s0182, Mapoly0005s0042, Mapoly0013s0041, Mapoly0039s0094, Mapoly0103s0050, Mapoly0056s0109, Mapoly0045s0096, Mapoly0001s0083, Mapoly0013s0016, Mapoly0005s0161, Mapoly0072s0044, Mapoly0013s0198, Mapoly0084s0055, Mapoly0143s0029, Mapoly0109s0028, Mapoly0055s0066, Mapoly0040s0123, Mapoly0068s0032, Mapoly0166s0018, Mapoly0030s0084, Mapoly0088s0064, Mapoly0039s0109,
Mapoly0125s0021, Mapoly0003s0194, Mapoly0166s0013, Mapoly0080s0074, Mapoly0063s0089, Mapoly0110s0049, Mapoly0021s0152, Mapoly0009s0225, Mapoly0001s0250, Mapoly0035s0108, Mapoly0041s0060, Mapoly0027s0186, Mapoly0019s0059, Mapoly0032s0035, Mapoly0023s0117, Mapoly0015s0151, Mapoly0061s0085, Mapoly0001s0378, Mapoly0114s0015, Mapoly0195s0003, Mapoly0109s0044, Mapoly0022s0105, Mapoly0006s0222, Mapoly0001s0167, Mapoly0147s0014,
Mapoly0070s0053, Mapoly0002s0121

MapMan bin: Cell cycle organisation > mitosis and meiosis
Identifier: 13.3
Parent bin: Cell cycle organisation
Child terms with annotated genes: Cell cycle organisation > mitosis and meiosis > chromatin condensation (8); Cell cycle organisation > mitosis and meiosis > chromosome segregation (14); Cell cycle organisation > mitosis and meiosis > metaphase to anaphase transition (16); Cell cycle organisation > mitosis and meiosis > sister chromatid separation (21); Cell cycle organisation > mitosis and meiosis > meiotic recombination (52)
